Organism: Lacicoccus qingdaonensis. Proteins placed by automatic annotation (unreviewed entries).

Sub-pathway: IMP from 5-formamido-1-(5-phospho-D-ribosyl)imidazole-4-carboxamide
Step 1 of 1: IMP cyclohydrolase (EC 3.5.4.10); phosphoribosylaminoimidazolecarboxamide formyltransferase (EC 2.1.2.3). Genes: purH (SAMN05216216_10111, A0A1G8ZWH3)
  IMP + H2O = 5-formamido-1-(5-phospho-D-ribosyl)imidazole-4-carboxamide [RHEA:18445]
  (6R)-10-formyltetrahydrofolate + 5-amino-1-(5-phospho-beta-D-ribosyl)imidazole-4-carboxamide = 5-formamido-1-(5-phospho-D-ribosyl)imidazole-4-carboxamide + (6S)-5,6,7,8-tetrahydrofolate [RHEA:22192]

Sub-pathway: N(1)-(5-phospho-D-ribosyl)glycinamide from 5-phospho-alpha-D-ribose 1-diphosphate
Step 1 of 2: amidophosphoribosyltransferase (EC 2.4.2.14). Genes: purF (SAMN05216216_1018, A0A1G8ZV21)
  5-phospho-beta-D-ribosylamine + L-glutamate + diphosphate = 5-phospho-alpha-D-ribose 1-diphosphate + L-glutamine + H2O [RHEA:14905]
Step 2 of 2: phosphoribosylamine--glycine ligase (EC 6.3.4.13). Genes: purD (SAMN05216216_10112, A0A1G8ZV66)
  5-phospho-beta-D-ribosylamine + glycine + ATP = N(1)-(5-phospho-beta-D-ribosyl)glycinamide + ADP + phosphate + H(+) [RHEA:17453]

Sub-pathway: N(2)-formyl-N(1)-(5-phospho-D-ribosyl)glycinamide from N(1)-(5-phospho-D-ribosyl)glycinamide (10-formyl THF route)
Step 1 of 1: phosphoribosylglycinamide formyltransferase 1 (EC 2.1.2.2). Genes: purN (SAMN05216216_10110, A0A1G8ZV82)
  N(1)-(5-phospho-beta-D-ribosyl)glycinamide + (6R)-10-formyltetrahydrofolate = N(2)-formyl-N(1)-(5-phospho-beta-D-ribosyl)glycinamide + (6S)-5,6,7,8-tetrahydrofolate + H(+) [RHEA:15053]

Sub-pathway: 5-amino-1-(5-phospho-D-ribosyl)imidazole from N(2)-formyl-N(1)-(5-phospho-D-ribosyl)glycinamide
Step 1 of 2: phosphoribosylformylglycinamidine synthase (EC 6.3.5.3). Genes: purS (SAMN05216216_1015, A0A1G8ZUM9), purL (SAMN05216216_1017, A0A1G8ZW43)
  N(2)-formyl-N(1)-(5-phospho-beta-D-ribosyl)glycinamide + L-glutamine + ATP + H2O = 2-formamido-N(1)-(5-O-phospho-beta-D-ribosyl)acetamidine + L-glutamate + ADP + phosphate + H(+) [RHEA:17129]
Step 1 of 2: phosphoribosylformylglycinamidine synthase (EC 6.3.5.3); glutaminase (EC 3.5.1.2). Genes: purQ (SAMN05216216_1016, A0A1G8ZWU2)
  N(2)-formyl-N(1)-(5-phospho-beta-D-ribosyl)glycinamide + L-glutamine + ATP + H2O = 2-formamido-N(1)-(5-O-phospho-beta-D-ribosyl)acetamidine + L-glutamate + ADP + phosphate + H(+) [RHEA:17129]
  L-glutamine + H2O = L-glutamate + NH4(+) [RHEA:15889]
Step 2 of 2: phosphoribosylformylglycinamidine cyclo-ligase (EC 6.3.3.1). Genes: purM (SAMN05216216_1019, A0A1G8ZV96)
  2-formamido-N(1)-(5-O-phospho-beta-D-ribosyl)acetamidine + ATP = 5-amino-1-(5-phospho-beta-D-ribosyl)imidazole + ADP + phosphate + H(+) [RHEA:23032]

Sub-pathway: 5-amino-1-(5-phospho-D-ribosyl)imidazole-4-carboxylate from 5-amino-1-(5-phospho-D-ribosyl)imidazole (N5-CAIR route)
Step 1 of 2: 5-(carboxyamino)imidazole ribonucleotide synthase (EC 6.3.4.18). Genes: purK (SAMN05216216_1013, A0A1G8ZWH6)
  5-amino-1-(5-phospho-beta-D-ribosyl)imidazole + hydrogencarbonate + ATP = 5-carboxyamino-1-(5-phospho-D-ribosyl)imidazole + ADP + phosphate + 2 H(+) [RHEA:19317]
Step 2 of 2: 5-(carboxyamino)imidazole ribonucleotide mutase (EC 5.4.99.18). Genes: purE (SAMN05216216_1012, A0A1G8ZUH4)
  5-carboxyamino-1-(5-phospho-D-ribosyl)imidazole + H(+) = 5-amino-1-(5-phospho-D-ribosyl)imidazole-4-carboxylate [RHEA:13193]

Sub-pathway: 5-amino-1-(5-phospho-D-ribosyl)imidazole-4-carboxamide from 5-amino-1-(5-phospho-D-ribosyl)imidazole-4-carboxylate
Step 1 of 2: phosphoribosylaminoimidazolesuccinocarboxamide synthase (EC 6.3.2.6). Genes: purC (SAMN05216216_1014, A0A1G8ZX79), purC (SAMN05216216_11360, A0A1G9FR46)
  5-amino-1-(5-phospho-D-ribosyl)imidazole-4-carboxylate + L-aspartate + ATP = (2S)-2-[5-amino-1-(5-phospho-beta-D-ribosyl)imidazole-4-carboxamido]succinate + ADP + phosphate + 2 H(+) [RHEA:22628]
Step 2 of 2: adenylosuccinate lyase (EC 4.3.2.2). Genes: SAMN05216216_102123 (A0A1G9B5B2)
  (2S)-2-[5-amino-1-(5-phospho-beta-D-ribosyl)imidazole-4-carboxamido]succinate = 5-amino-1-(5-phospho-beta-D-ribosyl)imidazole-4-carboxamide + fumarate [RHEA:23920]
  N(6)-(1,2-dicarboxyethyl)-AMP = fumarate + AMP [RHEA:16853]

Pathway: IMP biosynthesis via de novo pathway (purine metabolism) in Lacicoccus qingdaonensis.
